MapMan bin: External stimuli response > salinity
Species: Daucus carota
Database: MapMan bin assignment (PLAZA 5.0)
Identifier: 26.6
Parent bin: External stimuli response
Child terms with annotated genes: External stimuli response > salinity > SOS (Salt Overly Sensitive) signalling pathway (9); External stimuli response > salinity > gibberellin-abscisic acid signalling pathways crosstalk (8)

External stimuli response > salinity > SOS (Salt Overly Sensitive) signalling pathway (9):
- DCAR_003128
- DCAR_005327
- DCAR_008921
- DCAR_015624
- DCAR_020322
- DCAR_025877
- DCAR_030316
- DCAR_030317
- DCAR_030318

External stimuli response > salinity > gibberellin-abscisic acid signalling pathways crosstalk (8):
DCAR_003520 DCAR_007311 DCAR_008750 DCAR_009224 DCAR_012740 DCAR_014176 DCAR_019664 DCAR_030236
